MapMan bin: Cytoskeleton organisation > actin and tubulin folding > Prefoldin co-chaperone complex > component PFD1
Species: Musa acuminata
Database: MapMan bin assignment (PLAZA 5.0)
Identifier: 20.3.2.1
Parent bin: Cytoskeleton organisation > actin and tubulin folding > Prefoldin co-chaperone complex

Genes assigned to this bin (1):
- Ma04_g02320
